Starch and sucrose metabolism - Acinetobacter lwoffii
KEGG pathway alw00500
Organism: Acinetobacter lwoffii (Prokaryotes > Bacteria > other Gammaproteobacteria > Acinetobacter)
Projected from a reference pathway through KEGG orthologs, so not all of it need apply to this organism.
Class: Metabolism > Carbohydrate metabolism

## Reactions
- D-Glucose 1-phosphate => UDP-glucose. UTP + D-Glucose 1-phosphate <=> Diphosphate + UDP-glucose (R00289, EC 2.7.7.9). Catalysed by UTP--glucose-1-phosphate uridylyltransferase: galU (FOB21_09450).
- D-Glucose 1-phosphate <=> D-Glucose 6-phosphate (R08639, EC 5.4.2.2). Catalysed by phosphomannomutase / phosphoglucomutase: FOB21_13415.
- D-Glucose 6-phosphate <=> D-Fructose 6-phosphate (R00771, EC 5.3.1.9). Catalysed by glucose-6-phosphate isomerase: FOB21_09440.
- UDP-glucose + D-Glucose 6-phosphate => alpha,alpha'-Trehalose 6-phosphate. UDP-glucose + alpha-D-Glucose 6-phosphate <=> UDP + alpha,alpha'-Trehalose 6-phosphate (R02737, EC 2.4.1.15). Catalysed by trehalose 6-phosphate synthase: FOB21_13970.
- alpha,alpha'-Trehalose 6-phosphate => alpha,alpha-Trehalose. alpha,alpha'-Trehalose 6-phosphate + H2O <=> alpha,alpha-Trehalose + Orthophosphate (R02778, EC 3.1.3.12). Catalysed by trehalose 6-phosphate phosphatase: otsB (FOB21_13975).
